Galactose metabolism in Byssothecium circinans

Class: Carbohydrate metabolism. Proteins placed by automatic annotation (unreviewed entries).

Member: galactokinase (EC 2.7.1.6). Genes: CC80DRAFT_406109 (A0A6A5U609)
  alpha-D-galactose + ATP = alpha-D-galactose 1-phosphate + ADP + H(+) [RHEA:13553]
Member: UDP-glucose--hexose-1-phosphate uridylyltransferase (EC 2.7.7.12). Genes: CC80DRAFT_488864 (A0A6A5U9A3)
  alpha-D-galactose 1-phosphate + UDP-alpha-D-glucose = alpha-D-glucose 1-phosphate + UDP-alpha-D-galactose [RHEA:13989]
Member: UDP-glucose 4-epimerase (EC 5.1.3.2). Genes: CC80DRAFT_563486 (A0A6A5TVE6)
  UDP-alpha-D-glucose = UDP-alpha-D-galactose [RHEA:22168]
